RNA processing > pre-mRNA splicing > U2-type-intron-specific major spliceosome > U1 small nuclear ribonucleoprotein particle (snRNP) > accessory protein activities
Oryza alta, MapMan bin assignment (PLAZA 5.0)

Identifier: 16.2.1.1.5
Parent bin: RNA processing > pre-mRNA splicing > U2-type-intron-specific major spliceosome > U1 small nuclear ribonucleoprotein particle (snRNP)
Child terms with annotated genes: RNA processing > pre-mRNA splicing > U2-type-intron-specific major spliceosome > U1 small nuclear ribonucleoprotein particle (snRNP) > accessory protein activities > pre-mRNA splicing factor (RBM25) (2); RNA processing > pre-mRNA splicing > U2-type-intron-specific major spliceosome > U1 small nuclear ribonucleoprotein particle (snRNP) > accessory protein activities > pre-mRNA-processing protein (LUC7) (8); RNA processing > pre-mRNA splicing > U2-type-intron-specific major spliceosome > U1 small nuclear ribonucleoprotein particle (snRNP) > accessory protein activities > pre-mRNA-processing protein (PRP39) (5); RNA processing > pre-mRNA splicing > U2-type-intron-specific major spliceosome > U1 small nuclear ribonucleoprotein particle (snRNP) > accessory protein activities > pre-mRNA-processing protein (PRP40A/B) (2); RNA processing > pre-mRNA splicing > U2-type-intron-specific major spliceosome > U1 small nuclear ribonucleoprotein particle (snRNP) > accessory protein activities > pre-mRNA-processing protein (PRP40C) (2)

RNA processing > pre-mRNA splicing > U2-type-intron-specific major spliceosome > U1 small nuclear ribonucleoprotein particle (snRNP) > accessory protein activities > pre-mRNA splicing factor (RBM25) (2):
GWHGAZTO048512, GWHGAZTO095078

RNA processing > pre-mRNA splicing > U2-type-intron-specific major spliceosome > U1 small nuclear ribonucleoprotein particle (snRNP) > accessory protein activities > pre-mRNA-processing protein (LUC7) (8):
GWHGAZTO027567, GWHGAZTO091182, GWHGAZTO077424, GWHGAZTO028962, GWHGAZTO043666, GWHGAZTO071049, GWHGAZTO029409, GWHGAZTO019427

RNA processing > pre-mRNA splicing > U2-type-intron-specific major spliceosome > U1 small nuclear ribonucleoprotein particle (snRNP) > accessory protein activities > pre-mRNA-processing protein (PRP39) (5):
GWHGAZTO001114 GWHGAZTO022734 GWHGAZTO022735 GWHGAZTO048309 GWHGAZTO094898

RNA processing > pre-mRNA splicing > U2-type-intron-specific major spliceosome > U1 small nuclear ribonucleoprotein particle (snRNP) > accessory protein activities > pre-mRNA-processing protein (PRP40A/B) (2):
- GWHGAZTO003215
- GWHGAZTO055591

RNA processing > pre-mRNA splicing > U2-type-intron-specific major spliceosome > U1 small nuclear ribonucleoprotein particle (snRNP) > accessory protein activities > pre-mRNA-processing protein (PRP40C) (2):
GWHGAZTO061430, GWHGAZTO009085
